S-adenosyl-L-methionine biosynthesis in Sphingomonas sanxanigenens DSM 19645 = NX02

Class: Amino-acid biosynthesis. Proteins placed by automatic annotation (unreviewed entries).

Other members. Genes: NX02_28200 (W0AKX2)
